Glutamine biosynthesis I

Organism: Daucus carota
Source: Plant Reactome R-DCA-1119293; GO: L-glutamine biosynthetic process (GO:1901704)

Inferred computationally, by protein orthology, from the curated rice pathway; names of forms and residue numbers follow that pathway's proteins.

Part of: Amino acid biosynthesis

Steps (the source gives no order):

Reaction 1: Formation of L-Gln from L-Glu in cytosol
Inputs: NH3 + ATP + L-Glu
Outputs: ADP + L-Gln + Pi
Compartment: cytosol
Catalyst: LOC108216208, glutamine synthetase activity (EC 6.3.1.2)
Where:
  L-Glu = L-glutamate(1-)
  L-Gln = L-glutamine zwitterion
Leads on, in another pathway, to: L-glutamine+2-oxaloglutarate+ 2 reduced ferredoxins->2 L-glutamate+2 oxidized ferredoxins (in Glutamate biosynthesis V); glutamate synthesis (NADH dependent) plastidic (in Glutamate biosynthesis IV)

Reaction 2: Formation of L-Gln from L-Glu in plastid
Inputs: ATP + L-Glu + NH3
Outputs: ADP + L-Gln + Pi
Compartment: plastid stroma
Catalyst: LOC108199658, glutamine synthetase activity (EC 6.3.1.2)
Leads on, in another pathway, to: Conversion of L-Gln to L-Glu catalyzed by NADH-GOGAT (in Ammonia assimilation cycle); Conversion of L-Gln to L-Glu catalyzed by Fd-GOGAT (in Ammonia assimilation cycle)

Genes (2): LOC108199658, LOC108216208